SLAMF1
Organism: Equus caballus

Ligands in cell-cell communication lists:
1. SLAMF1: listed by ConnectomeDB2025; inferred from the human pair; PMID 25799045, 30058241